MapMan bin: RNA biosynthesis > RNA polymerase II-dependent transcription > transcription co-activation > SAGA complex > SPT recruitment module > component SPT20/ADA5
Species: Arabidopsis thaliana
Database: MapMan bin assignment (PLAZA 5.0)
Identifier: 15.3.4.3.3.3
Parent bin: RNA biosynthesis > RNA polymerase II-dependent transcription > transcription co-activation > SAGA complex > SPT recruitment module

Genes assigned to this bin (1):
- AT1G72390 (nuclear receptor coactivator)
